UDP-alpha-D-glucuronate biosynthesis in Pseudideonella sakaiensis

Class: Nucleotide-sugar biosynthesis. Proteins placed by automatic annotation (unreviewed entries).

Sub-pathway: UDP-alpha-D-glucuronate from UDP-alpha-D-glucose
Step 1 of 1: UDP-glucose 6-dehydrogenase (EC 1.1.1.22). Genes: ISF6_5231 (A0A0K8P7Q5)
  UDP-alpha-D-glucose + 2 NAD(+) + H2O = UDP-alpha-D-glucuronate + 2 NADH + 3 H(+) [RHEA:23596]
